Organism: Trinickia dinghuensis. Proteins placed by automatic annotation (unreviewed entries).

Sub-pathway: 7,8-diaminononanoate from 8-amino-7-oxononanoate (SAM route)
Step 1 of 1: adenosylmethionine--8-amino-7-oxononanoate transaminase (EC 2.6.1.62). Genes: bioA (DWV00_06315, A0A3D8K534)
  (8S)-8-amino-7-oxononanoate + S-adenosyl-L-methionine = S-adenosyl-4-methylsulfanyl-2-oxobutanoate + (7R,8S)-7,8-diammoniononanoate [RHEA:16861]

Sub-pathway: biotin from 7,8-diaminononanoate
Step 1 of 2: dethiobiotin synthase (EC 6.3.3.3). Genes: bioD (DWV00_06325, A0A3D8K5K8)
  (7R,8S)-7,8-diammoniononanoate + CO2 + ATP = (4R,5S)-dethiobiotin + ADP + phosphate + 3 H(+) [RHEA:15805]
Step 2 of 2: biotin synthase (EC 2.8.1.6). Genes: bioB (DWV00_06330, A0A3D8K5N4)
  (4R,5S)-dethiobiotin + (sulfur carrier)-SH + 2 reduced [2Fe-2S]-[ferredoxin] + 2 S-adenosyl-L-methionine = (sulfur carrier)-H + biotin + 2 5'-deoxyadenosine + 2 L-methionine + 2 oxidized [2Fe-2S]-[ferredoxin] [RHEA:22060]

Not placed at a step:
Member: malonyl-[acyl-carrier protein] O-methyltransferase (EC 2.1.1.197). Genes: bioC (DWV00_05910, A0A3D8K3W9)
  malonyl-[ACP] + S-adenosyl-L-methionine = malonyl-[ACP] methyl ester + S-adenosyl-L-homocysteine [RHEA:17105]
Member: 8-amino-7-oxononanoate synthase (EC 2.3.1.47). Genes: bioF (DWV00_06320, A0A3D8K538)
  6-carboxyhexanoyl-[ACP] + L-alanine + H(+) = (8S)-8-amino-7-oxononanoate + holo-[ACP] + CO2 [RHEA:42288]

Pathway: biotin biosynthesis (cofactor biosynthesis) in Trinickia dinghuensis.
